MapMan bin: Protein homeostasis > ubiquitin-proteasome system
Species: Triticum turgidum
Database: MapMan bin assignment (PLAZA 5.0)
Identifier: 19.2
Parent bin: Protein homeostasis
Child terms with annotated genes: Protein homeostasis > ubiquitin-proteasome system > N-degron pathways (78); Protein homeostasis > ubiquitin-proteasome system > ubiquitin-fold protein conjugation (910); Protein homeostasis > ubiquitin-proteasome system > ubiquitin-fold protein deconjugation (132); Protein homeostasis > ubiquitin-proteasome system > membrane-associated protein degradation (88); Protein homeostasis > ubiquitin-proteasome system > 26S proteasome (104)

Protein homeostasis > ubiquitin-proteasome system > N-degron pathways (78):
TRITD1Bv1G087830 TRITD5Bv1G252460 TRITD7Av1G182030 TRITD5Av1G010030 TRITD3Av1G042300 TRITD7Bv1G147100 TRITD6Bv1G133870 TRITD1Bv1G225780 TRITD1Bv1G223640 TRITD4Av1G206090 TRITD7Av1G216400 TRITD1Av1G043290 TRITD4Bv1G140580 TRITD1Av1G192280 TRITD1Bv1G223790 TRITD3Bv1G005880 TRITD1Bv1G223720 TRITD5Bv1G111400 TRITD2Bv1G248810 TRITD1Av1G225930 TRITD1Av1G225860 TRITD3Av1G020250 TRITD5Av1G009990 TRITD1Av1G087180 TRITD4Bv1G180150
TRITD1Bv1G142660 TRITD7Bv1G142740 TRITD7Bv1G023420 TRITD7Av1G161580 TRITD6Av1G160680 TRITD7Bv1G165480 TRITD1Av1G172970 TRITD5Av1G132440 TRITD3Av1G001290 TRITD1Bv1G158060 TRITD1Bv1G056190 TRITD1Bv1G093790 TRITD7Av1G269170 TRITD6Bv1G147120 TRITD7Av1G049850 TRITD4Av1G226680 TRITD5Bv1G008010 TRITD6Av1G105180 TRITD6Av1G144830 TRITD4Av1G028830 TRITD1Av1G227890 TRITD5Bv1G036390 TRITD7Bv1G119380 TRITD4Av1G061990 TRITD3Bv1G050320
TRITD5Bv1G008040 TRITD1Bv1G182760 TRITD1Bv1G223690 TRITD1Bv1G223630 TRITD3Bv1G023810 TRITD6Bv1G115690 TRITD3Bv1G019960 TRITD7Av1G198700 TRITD3Bv1G200170 TRITD7Bv1G221330 TRITD3Av1G017000 TRITD3Av1G019850 TRITD4Bv1G114330 TRITD6Av1G168300 TRITD1Av1G225920 TRITD1Av1G225990 TRITD1Av1G090350 TRITD2Av1G282180 TRITD3Bv1G279400 TRITD1Av1G156210 TRITD4Bv1G071920 TRITD3Bv1G083910 TRITD1Bv1G200330 TRITD4Av1G103230 TRITD5Av1G009970
TRITD3Bv1G023580 TRITD6Bv1G154040 TRITD5Av1G038820

Protein homeostasis > ubiquitin-proteasome system > ubiquitin-fold protein conjugation (910):
10D10, TRITD1Av1G002690, TRITD1Av1G003470, TRITD1Av1G006800, TRITD1Av1G011930, TRITD1Av1G015930, TRITD1Av1G016920, TRITD1Av1G018380, TRITD1Av1G018740, TRITD1Av1G021570, TRITD1Av1G031150, TRITD1Av1G033850, TRITD1Av1G035420, TRITD1Av1G035440, TRITD1Av1G038860, TRITD1Av1G043870, TRITD1Av1G044970, TRITD1Av1G050350, TRITD1Av1G053400, TRITD1Av1G065070, TRITD1Av1G078540, TRITD1Av1G086410, TRITD1Av1G087180, TRITD1Av1G089920, TRITD1Av1G104550,
TRITD1Av1G108460, TRITD1Av1G124120, TRITD1Av1G129480, TRITD1Av1G130430, TRITD1Av1G132030, TRITD1Av1G133290, TRITD1Av1G133700, TRITD1Av1G134320, TRITD1Av1G144540, TRITD1Av1G146070, TRITD1Av1G148190, TRITD1Av1G159840, TRITD1Av1G167350, TRITD1Av1G176510, TRITD1Av1G178130, TRITD1Av1G180670, TRITD1Av1G182640, TRITD1Av1G184120, TRITD1Av1G184930, TRITD1Av1G186490, TRITD1Av1G192710, TRITD1Av1G200090, TRITD1Av1G202240, TRITD1Av1G207260, TRITD1Av1G210720,
TRITD1Av1G211310, TRITD1Av1G212850, TRITD1Av1G217080, TRITD1Av1G218110, TRITD1Av1G218640, TRITD1Av1G231030, TRITD1Bv1G003170, TRITD1Bv1G006740, TRITD1Bv1G007940, TRITD1Bv1G009160, TRITD1Bv1G015140, TRITD1Bv1G015150, TRITD1Bv1G017220, TRITD1Bv1G019950, TRITD1Bv1G021800, TRITD1Bv1G024650, TRITD1Bv1G040070, TRITD1Bv1G042670, TRITD1Bv1G047400, TRITD1Bv1G047460, TRITD1Bv1G051140, TRITD1Bv1G054320, TRITD1Bv1G054790, TRITD1Bv1G055330, TRITD1Bv1G059360,
TRITD1Bv1G061940, TRITD1Bv1G063860, TRITD1Bv1G066370, TRITD1Bv1G081180, TRITD1Bv1G086110, TRITD1Bv1G086170, TRITD1Bv1G087830, TRITD1Bv1G088600, TRITD1Bv1G093370, TRITD1Bv1G105190, TRITD1Bv1G109310, TRITD1Bv1G116660, TRITD1Bv1G125660, TRITD1Bv1G127050, TRITD1Bv1G127670, TRITD1Bv1G127960, TRITD1Bv1G128220, TRITD1Bv1G136570, TRITD1Bv1G137690, TRITD1Bv1G137780, TRITD1Bv1G145350, TRITD1Bv1G153090, TRITD1Bv1G162570, TRITD1Bv1G164200, TRITD1Bv1G167590,
TRITD1Bv1G170320, TRITD1Bv1G172170, TRITD1Bv1G173230, TRITD1Bv1G183000, TRITD1Bv1G190680, TRITD1Bv1G193900, TRITD1Bv1G193950, TRITD1Bv1G203190, TRITD1Bv1G203780, TRITD1Bv1G204860, TRITD1Bv1G210970, TRITD1Bv1G212990, TRITD1Bv1G213640, TRITD1Bv1G216840, TRITD1Bv1G225940, TRITD1Bv1G228420, TRITD2Av1G003900, TRITD2Av1G005660, TRITD2Av1G008660, TRITD2Av1G008830, TRITD2Av1G014460, TRITD2Av1G021800, TRITD2Av1G035720, TRITD2Av1G036400, TRITD2Av1G036410,
TRITD2Av1G038950, TRITD2Av1G051860, TRITD2Av1G061750, TRITD2Av1G063610, TRITD2Av1G064460, TRITD2Av1G067920, TRITD2Av1G076530, TRITD2Av1G096340, TRITD2Av1G103450, TRITD2Av1G106580, TRITD2Av1G115340, TRITD2Av1G130400, TRITD2Av1G163110, TRITD2Av1G168440, TRITD2Av1G171820, TRITD2Av1G182520, TRITD2Av1G184800, TRITD2Av1G190600, TRITD2Av1G193280, TRITD2Av1G193580, TRITD2Av1G193590, TRITD2Av1G200310, TRITD2Av1G200320, TRITD2Av1G206590, TRITD2Av1G206730,
TRITD2Av1G209570, TRITD2Av1G210860, TRITD2Av1G222060, TRITD2Av1G233500, TRITD2Av1G233820, TRITD2Av1G235780, TRITD2Av1G236120, TRITD2Av1G236670, TRITD2Av1G240910, TRITD2Av1G245680, TRITD2Av1G252330, TRITD2Av1G253870, TRITD2Av1G253910, TRITD2Av1G253980, TRITD2Av1G254000, TRITD2Av1G254040, TRITD2Av1G254050, TRITD2Av1G254060, TRITD2Av1G254080, TRITD2Av1G257940, TRITD2Av1G263550, TRITD2Av1G263580, TRITD2Av1G271170, TRITD2Av1G273370, TRITD2Av1G275840,
TRITD2Av1G276190, TRITD2Av1G278160, TRITD2Av1G278450, TRITD2Av1G279580, TRITD2Av1G282150, TRITD2Av1G282190, TRITD2Av1G283700, TRITD2Av1G286130, TRITD2Av1G288650, TRITD2Av1G288700, TRITD2Av1G289290, TRITD2Av1G292380, TRITD2Bv1G001610, TRITD2Bv1G004840, TRITD2Bv1G006510, TRITD2Bv1G011820, TRITD2Bv1G012090, TRITD2Bv1G019210, TRITD2Bv1G028880, TRITD2Bv1G045490, TRITD2Bv1G046730, TRITD2Bv1G046740, TRITD2Bv1G052340, TRITD2Bv1G063650, TRITD2Bv1G072540,
TRITD2Bv1G075440, TRITD2Bv1G078410, TRITD2Bv1G078930, TRITD2Bv1G085180, TRITD2Bv1G096630, TRITD2Bv1G103580, TRITD2Bv1G123790, TRITD2Bv1G137210, TRITD2Bv1G141990, TRITD2Bv1G149040, TRITD2Bv1G151310, TRITD2Bv1G156290, TRITD2Bv1G159380, TRITD2Bv1G159530, TRITD2Bv1G163630, TRITD2Bv1G163670, TRITD2Bv1G170350, TRITD2Bv1G170370, TRITD2Bv1G173910, TRITD2Bv1G174990, TRITD2Bv1G184170, TRITD2Bv1G195540, TRITD2Bv1G196050, TRITD2Bv1G197720, TRITD2Bv1G198020,
TRITD2Bv1G198700, TRITD2Bv1G201930, TRITD2Bv1G213460, TRITD2Bv1G217180, TRITD2Bv1G217220, TRITD2Bv1G217230, TRITD2Bv1G217270, TRITD2Bv1G217330, TRITD2Bv1G217380, TRITD2Bv1G217460, TRITD2Bv1G218160, TRITD2Bv1G220430, TRITD2Bv1G226220, TRITD2Bv1G234400, TRITD2Bv1G239650, TRITD2Bv1G240180, TRITD2Bv1G242280, TRITD2Bv1G243210, TRITD2Bv1G245060, TRITD2Bv1G248750, TRITD2Bv1G248820, TRITD2Bv1G254430, TRITD2Bv1G256030, TRITD2Bv1G257410, TRITD2Bv1G258710,
TRITD3Av1G000130, TRITD3Av1G005480, TRITD3Av1G005520, TRITD3Av1G019650, TRITD3Av1G021970, TRITD3Av1G025880, TRITD3Av1G031180, TRITD3Av1G033640, TRITD3Av1G034780, TRITD3Av1G038700, TRITD3Av1G038710, TRITD3Av1G054500, TRITD3Av1G054540, TRITD3Av1G054650, TRITD3Av1G054700, TRITD3Av1G054770, TRITD3Av1G067480, TRITD3Av1G092100, TRITD3Av1G099040, TRITD3Av1G105180, TRITD3Av1G134310, TRITD3Av1G141620, TRITD3Av1G158730, TRITD3Av1G159640, TRITD3Av1G165790,
TRITD3Av1G173960, TRITD3Av1G175550, TRITD3Av1G181020, TRITD3Av1G185990, TRITD3Av1G189690, TRITD3Av1G195400, TRITD3Av1G195550, TRITD3Av1G205080, TRITD3Av1G205120, TRITD3Av1G206080, TRITD3Av1G210450, TRITD3Av1G214150, TRITD3Av1G214400, TRITD3Av1G216980, TRITD3Av1G219030, TRITD3Av1G220560, TRITD3Av1G221530, TRITD3Av1G230550, TRITD3Av1G230780, TRITD3Av1G231690, TRITD3Av1G233200, TRITD3Av1G233420, TRITD3Av1G235810, TRITD3Av1G236800, TRITD3Av1G236900,
TRITD3Av1G238070, TRITD3Av1G238100, TRITD3Av1G238410, TRITD3Av1G242650, TRITD3Av1G242830, TRITD3Av1G249320, TRITD3Av1G249700, TRITD3Av1G256940, TRITD3Av1G259790, TRITD3Av1G260340, TRITD3Av1G260360, TRITD3Av1G266330, TRITD3Av1G267240, TRITD3Av1G270270, TRITD3Av1G274910, TRITD3Av1G280550, TRITD3Av1G281020, TRITD3Av1G282820, TRITD3Av1G285630, TRITD3Av1G287410, TRITD3Av1G287440, TRITD3Bv1G000080, TRITD3Bv1G005160, TRITD3Bv1G005930, TRITD3Bv1G005950,
TRITD3Bv1G005970, TRITD3Bv1G006650, TRITD3Bv1G007590, TRITD3Bv1G007780, TRITD3Bv1G011590, TRITD3Bv1G012690, TRITD3Bv1G012720, TRITD3Bv1G013030, TRITD3Bv1G013050, TRITD3Bv1G013150, TRITD3Bv1G016890, TRITD3Bv1G022840, TRITD3Bv1G025670, TRITD3Bv1G029950, TRITD3Bv1G037470, TRITD3Bv1G042420, TRITD3Bv1G043950, TRITD3Bv1G044470, TRITD3Bv1G047510, TRITD3Bv1G048950, TRITD3Bv1G061550, TRITD3Bv1G061560, TRITD3Bv1G061650, TRITD3Bv1G061720, TRITD3Bv1G076640,
TRITD3Bv1G093610, TRITD3Bv1G097290, TRITD3Bv1G114810, TRITD3Bv1G122930, TRITD3Bv1G127710, TRITD3Bv1G138640, TRITD3Bv1G139230, TRITD3Bv1G141930, TRITD3Bv1G154670, TRITD3Bv1G164130, TRITD3Bv1G168720, TRITD3Bv1G172760, TRITD3Bv1G176590, TRITD3Bv1G177040, TRITD3Bv1G183010, TRITD3Bv1G183140, TRITD3Bv1G185820, TRITD3Bv1G185850, TRITD3Bv1G186760, TRITD3Bv1G188120, TRITD3Bv1G192280, TRITD3Bv1G197480, TRITD3Bv1G197610, TRITD3Bv1G202170, TRITD3Bv1G206460,
TRITD3Bv1G208200, TRITD3Bv1G209510, TRITD3Bv1G210440, TRITD3Bv1G211710, TRITD3Bv1G217330, TRITD3Bv1G219020, TRITD3Bv1G221660, TRITD3Bv1G221960, TRITD3Bv1G225060, TRITD3Bv1G226360, TRITD3Bv1G226410, TRITD3Bv1G227700, TRITD3Bv1G227740, TRITD3Bv1G228250, TRITD3Bv1G234280, TRITD3Bv1G240990, TRITD3Bv1G241230, TRITD3Bv1G249740, TRITD3Bv1G253170, TRITD3Bv1G253180, TRITD3Bv1G253690, TRITD3Bv1G254530, TRITD3Bv1G254810, TRITD3Bv1G261680, TRITD3Bv1G264830,
TRITD3Bv1G265200, TRITD3Bv1G265210, TRITD3Bv1G268200, TRITD3Bv1G270030, TRITD3Bv1G271630, TRITD3Bv1G276220, TRITD3Bv1G276740, TRITD3Bv1G280790, TRITD3Bv1G283180, TRITD3Bv1G283210, TRITD3Bv1G283250, TRITD4Av1G001220, TRITD4Av1G003030, TRITD4Av1G003770, TRITD4Av1G017420, TRITD4Av1G017900, TRITD4Av1G019730, TRITD4Av1G025840, TRITD4Av1G026160, TRITD4Av1G026690, TRITD4Av1G030570, TRITD4Av1G036350, TRITD4Av1G042080, TRITD4Av1G043240, TRITD4Av1G044080,
TRITD4Av1G044770, TRITD4Av1G048880, TRITD4Av1G050060, TRITD4Av1G054350, TRITD4Av1G054680, TRITD4Av1G054730, TRITD4Av1G061990, TRITD4Av1G062890, TRITD4Av1G064540, TRITD4Av1G100730, TRITD4Av1G118610, TRITD4Av1G142230, TRITD4Av1G144380, TRITD4Av1G145030, TRITD4Av1G151870, TRITD4Av1G165060, TRITD4Av1G175040, TRITD4Av1G177050, TRITD4Av1G180820, TRITD4Av1G181350, TRITD4Av1G181460, TRITD4Av1G181670, TRITD4Av1G182680, TRITD4Av1G192750, TRITD4Av1G200200,
TRITD4Av1G200830, TRITD4Av1G206090, TRITD4Av1G214290, TRITD4Av1G223490, TRITD4Av1G223540, TRITD4Av1G223560, TRITD4Av1G223570, TRITD4Av1G225260, TRITD4Av1G226130, TRITD4Av1G226150, TRITD4Av1G226680, TRITD4Av1G229810, TRITD4Av1G234800, TRITD4Av1G237900, TRITD4Av1G250010, TRITD4Av1G258290, TRITD4Av1G262650, TRITD4Av1G263080, TRITD4Bv1G005230, TRITD4Bv1G006510, TRITD4Bv1G007410, TRITD4Bv1G007850, TRITD4Bv1G013510, TRITD4Bv1G023520, TRITD4Bv1G023790,
TRITD4Bv1G024060, TRITD4Bv1G024100, TRITD4Bv1G026640, TRITD4Bv1G028720, TRITD4Bv1G048470, TRITD4Bv1G049580, TRITD4Bv1G059030, TRITD4Bv1G059810, TRITD4Bv1G066930, TRITD4Bv1G094280, TRITD4Bv1G110990, TRITD4Bv1G114330, TRITD4Bv1G118810, TRITD4Bv1G118870, TRITD4Bv1G119110, TRITD4Bv1G124130, TRITD4Bv1G125030, TRITD4Bv1G126670, TRITD4Bv1G127030, TRITD4Bv1G127830, TRITD4Bv1G129150, TRITD4Bv1G133900, TRITD4Bv1G143100, TRITD4Bv1G143480, TRITD4Bv1G143880,
TRITD4Bv1G151200, TRITD4Bv1G152590, TRITD4Bv1G153160, TRITD4Bv1G170630, TRITD4Bv1G170850, TRITD4Bv1G171550, TRITD4Bv1G175340, TRITD4Bv1G175840, TRITD4Bv1G180150, TRITD4Bv1G181060, TRITD4Bv1G187190, TRITD4Bv1G199240, TRITD5Av1G001850, TRITD5Av1G004270, TRITD5Av1G006400, TRITD5Av1G020360, TRITD5Av1G021950, TRITD5Av1G024500, TRITD5Av1G027270, TRITD5Av1G029350, TRITD5Av1G030530, TRITD5Av1G035930, TRITD5Av1G038290, TRITD5Av1G038530, TRITD5Av1G040520,
TRITD5Av1G040920, TRITD5Av1G050350, TRITD5Av1G051650, TRITD5Av1G062610, TRITD5Av1G073970, TRITD5Av1G090200, TRITD5Av1G098780, TRITD5Av1G101440, TRITD5Av1G110740, TRITD5Av1G113500, TRITD5Av1G114170, TRITD5Av1G115750, TRITD5Av1G115920, TRITD5Av1G115930, TRITD5Av1G120110, TRITD5Av1G125390, TRITD5Av1G126900, TRITD5Av1G129720, TRITD5Av1G130180, TRITD5Av1G132260, TRITD5Av1G132670, TRITD5Av1G132870, TRITD5Av1G138890, TRITD5Av1G139810, TRITD5Av1G142900,
TRITD5Av1G143030, TRITD5Av1G143070, TRITD5Av1G143100, TRITD5Av1G145320, TRITD5Av1G147830, TRITD5Av1G152240, TRITD5Av1G152310, TRITD5Av1G158900, TRITD5Av1G166600, TRITD5Av1G172350, TRITD5Av1G179130, TRITD5Av1G180610, TRITD5Av1G184050, TRITD5Av1G193860, TRITD5Av1G193880, TRITD5Av1G193930, TRITD5Av1G193980, TRITD5Av1G194280, TRITD5Av1G194490, TRITD5Av1G197270, TRITD5Av1G200110, TRITD5Av1G209720, TRITD5Av1G211310, TRITD5Av1G215250, TRITD5Av1G215600,
TRITD5Av1G216180, TRITD5Av1G227970, TRITD5Av1G228990, TRITD5Av1G229910, TRITD5Av1G232390, TRITD5Av1G240870, TRITD5Av1G245520, TRITD5Av1G249600, TRITD5Bv1G001760, TRITD5Bv1G003150, TRITD5Bv1G005300, TRITD5Bv1G021170, TRITD5Bv1G022310, TRITD5Bv1G022920, TRITD5Bv1G023970, TRITD5Bv1G025840, TRITD5Bv1G028980, TRITD5Bv1G029950, TRITD5Bv1G033490, TRITD5Bv1G035580, TRITD5Bv1G035670, TRITD5Bv1G039920, TRITD5Bv1G046450, TRITD5Bv1G047660, TRITD5Bv1G056170,
TRITD5Bv1G059750, TRITD5Bv1G065880, TRITD5Bv1G073580, TRITD5Bv1G082920, TRITD5Bv1G092110, TRITD5Bv1G094040, TRITD5Bv1G095070, TRITD5Bv1G096760, TRITD5Bv1G096840, TRITD5Bv1G097120, TRITD5Bv1G099410, TRITD5Bv1G103740, TRITD5Bv1G106360, TRITD5Bv1G108580, TRITD5Bv1G109040, TRITD5Bv1G111280, TRITD5Bv1G111700, TRITD5Bv1G112380, TRITD5Bv1G118830, TRITD5Bv1G120000, TRITD5Bv1G120320, TRITD5Bv1G121620, TRITD5Bv1G129120, TRITD5Bv1G132810, TRITD5Bv1G132870,
TRITD5Bv1G132880, TRITD5Bv1G132910, TRITD5Bv1G132920, TRITD5Bv1G134930, TRITD5Bv1G141330, TRITD5Bv1G145120, TRITD5Bv1G148180, TRITD5Bv1G163190, TRITD5Bv1G168200, TRITD5Bv1G170780, TRITD5Bv1G173430, TRITD5Bv1G175740, TRITD5Bv1G175820, TRITD5Bv1G186770, TRITD5Bv1G186780, TRITD5Bv1G186870, TRITD5Bv1G186910, TRITD5Bv1G187050, TRITD5Bv1G187420, TRITD5Bv1G190380, TRITD5Bv1G190780, TRITD5Bv1G195090, TRITD5Bv1G211850, TRITD5Bv1G211960, TRITD5Bv1G213120,
TRITD5Bv1G216870, TRITD5Bv1G228230, TRITD5Bv1G229280, TRITD5Bv1G231470, TRITD5Bv1G234980, TRITD5Bv1G237520, TRITD5Bv1G237550, TRITD5Bv1G237620, TRITD5Bv1G252460, TRITD6Av1G000580, TRITD6Av1G000770, TRITD6Av1G002730, TRITD6Av1G002820, TRITD6Av1G007220, TRITD6Av1G008610, TRITD6Av1G017310, TRITD6Av1G017330, TRITD6Av1G017370, TRITD6Av1G022810, TRITD6Av1G022860, TRITD6Av1G026000, TRITD6Av1G034630, TRITD6Av1G039480, TRITD6Av1G040440, TRITD6Av1G045630,
TRITD6Av1G051760, TRITD6Av1G058820, TRITD6Av1G073540, TRITD6Av1G078200, TRITD6Av1G091060, TRITD6Av1G095770, TRITD6Av1G135730, TRITD6Av1G152160, TRITD6Av1G158230, TRITD6Av1G160090, TRITD6Av1G163020, TRITD6Av1G164030, TRITD6Av1G165720, TRITD6Av1G168150, TRITD6Av1G168570, TRITD6Av1G172220, TRITD6Av1G172730, TRITD6Av1G181160, TRITD6Av1G181970, TRITD6Av1G185110, TRITD6Av1G187510, TRITD6Av1G188910, TRITD6Av1G189430, TRITD6Av1G192070, TRITD6Av1G193300,
TRITD6Av1G193560, TRITD6Av1G196880, TRITD6Av1G208780, TRITD6Av1G208790, TRITD6Av1G217880, TRITD6Av1G218020, TRITD6Av1G226700, TRITD6Av1G226930, TRITD6Bv1G000680, TRITD6Bv1G004070, TRITD6Bv1G004310, TRITD6Bv1G010780, TRITD6Bv1G011000, TRITD6Bv1G013720, TRITD6Bv1G015090, TRITD6Bv1G024630, TRITD6Bv1G024650, TRITD6Bv1G024670, TRITD6Bv1G034300, TRITD6Bv1G039320, TRITD6Bv1G039450, TRITD6Bv1G046520, TRITD6Bv1G047970, TRITD6Bv1G051260, TRITD6Bv1G052700,
TRITD6Bv1G058750, TRITD6Bv1G063920, TRITD6Bv1G065110, TRITD6Bv1G067700, TRITD6Bv1G085510, TRITD6Bv1G096950, TRITD6Bv1G098130, TRITD6Bv1G116000, TRITD6Bv1G128460, TRITD6Bv1G138340, TRITD6Bv1G144670, TRITD6Bv1G146070, TRITD6Bv1G148800, TRITD6Bv1G149540, TRITD6Bv1G149740, TRITD6Bv1G150960, TRITD6Bv1G153950, TRITD6Bv1G154260, TRITD6Bv1G159860, TRITD6Bv1G170210, TRITD6Bv1G172800, TRITD6Bv1G174370, TRITD6Bv1G176530, TRITD6Bv1G179030, TRITD6Bv1G179680,
TRITD6Bv1G183080, TRITD6Bv1G185080, TRITD6Bv1G185720, TRITD6Bv1G190610, TRITD6Bv1G202610, TRITD6Bv1G204950, TRITD6Bv1G205020, TRITD6Bv1G216440, TRITD6Bv1G216660, TRITD6Bv1G216790, TRITD6Bv1G227450, TRITD7Av1G000510, TRITD7Av1G001870, TRITD7Av1G003300, TRITD7Av1G013210, TRITD7Av1G015270, TRITD7Av1G037380, TRITD7Av1G037810, TRITD7Av1G037820, TRITD7Av1G038610, TRITD7Av1G044330, TRITD7Av1G046410, TRITD7Av1G047790, TRITD7Av1G049760, TRITD7Av1G049850,
TRITD7Av1G055180, TRITD7Av1G057030, TRITD7Av1G059200, TRITD7Av1G062700, TRITD7Av1G063230, TRITD7Av1G064610, TRITD7Av1G065430, TRITD7Av1G068470, TRITD7Av1G073930, TRITD7Av1G081320, TRITD7Av1G085320, TRITD7Av1G086880, TRITD7Av1G086890, TRITD7Av1G088720, TRITD7Av1G090060, TRITD7Av1G097670, TRITD7Av1G109260, TRITD7Av1G110090, TRITD7Av1G114120, TRITD7Av1G115130, TRITD7Av1G136990, TRITD7Av1G146770, TRITD7Av1G160300, TRITD7Av1G167830, TRITD7Av1G177030,
TRITD7Av1G184510, TRITD7Av1G184670, TRITD7Av1G184680, TRITD7Av1G185960, TRITD7Av1G186160, TRITD7Av1G186630, TRITD7Av1G186850, TRITD7Av1G186890, TRITD7Av1G188930, TRITD7Av1G189480, TRITD7Av1G205240, TRITD7Av1G230510, TRITD7Av1G230870, TRITD7Av1G236900, TRITD7Av1G241850, TRITD7Av1G246570, TRITD7Av1G247630, TRITD7Av1G248070, TRITD7Av1G254960, TRITD7Av1G256420, TRITD7Av1G256450, TRITD7Av1G260770, TRITD7Av1G261430, TRITD7Av1G262830, TRITD7Av1G269480,
TRITD7Av1G271690, TRITD7Av1G274160, TRITD7Av1G274180, TRITD7Av1G277320, TRITD7Av1G277340, TRITD7Av1G277390, TRITD7Av1G277400, TRITD7Av1G277420, TRITD7Av1G280710, TRITD7Bv1G001780, TRITD7Bv1G002890, TRITD7Bv1G009450, TRITD7Bv1G010120, TRITD7Bv1G010180, TRITD7Bv1G011180, TRITD7Bv1G016060, TRITD7Bv1G017890, TRITD7Bv1G020070, TRITD7Bv1G021610, TRITD7Bv1G023310, TRITD7Bv1G023420, TRITD7Bv1G030900, TRITD7Bv1G032920, TRITD7Bv1G033750, TRITD7Bv1G036440,
TRITD7Bv1G039570, TRITD7Bv1G040000, TRITD7Bv1G041190, TRITD7Bv1G041880, TRITD7Bv1G049700, TRITD7Bv1G057210, TRITD7Bv1G059650, TRITD7Bv1G061230, TRITD7Bv1G061240, TRITD7Bv1G062890, TRITD7Bv1G069820, TRITD7Bv1G071730, TRITD7Bv1G080930, TRITD7Bv1G083350, TRITD7Bv1G085630, TRITD7Bv1G086000, TRITD7Bv1G088970, TRITD7Bv1G102820, TRITD7Bv1G107490, TRITD7Bv1G118530, TRITD7Bv1G125280, TRITD7Bv1G130220, TRITD7Bv1G134380, TRITD7Bv1G134390, TRITD7Bv1G134430,
TRITD7Bv1G134470, TRITD7Bv1G134550, TRITD7Bv1G134790, TRITD7Bv1G136230, TRITD7Bv1G136240, TRITD7Bv1G136310, TRITD7Bv1G138910, TRITD7Bv1G155020, TRITD7Bv1G155380, TRITD7Bv1G159420, TRITD7Bv1G169360, TRITD7Bv1G171980, TRITD7Bv1G180040, TRITD7Bv1G180500, TRITD7Bv1G185560, TRITD7Bv1G190830, TRITD7Bv1G194640, TRITD7Bv1G195700, TRITD7Bv1G195750, TRITD7Bv1G196240, TRITD7Bv1G197920, TRITD7Bv1G202770, TRITD7Bv1G204880, TRITD7Bv1G206490, TRITD7Bv1G206620,
TRITD7Bv1G211620, TRITD7Bv1G213330, TRITD7Bv1G221910, TRITD7Bv1G224270, TRITD7Bv1G226540, TRITD7Bv1G230870, TRITD7Bv1G230910, TRITD7Bv1G230930, TRITD7Bv1G230940, TRITD7Bv1G234420

Protein homeostasis > ubiquitin-proteasome system > ubiquitin-fold protein deconjugation (132):
TRITD1Av1G081170, TRITD1Av1G093330, TRITD1Av1G123950, TRITD1Av1G226610, TRITD1Bv1G074200, TRITD1Bv1G098110, TRITD1Bv1G116550, TRITD1Bv1G224540, TRITD2Av1G035810, TRITD2Av1G105900, TRITD2Av1G131720, TRITD2Av1G133710, TRITD2Av1G177360, TRITD2Av1G180000, TRITD2Av1G183570, TRITD2Av1G183820, TRITD2Av1G195820, TRITD2Av1G232120, TRITD2Av1G272880, TRITD2Av1G281980, TRITD2Av1G283390, TRITD2Bv1G039860, TRITD2Bv1G045750, TRITD2Bv1G100600, TRITD2Bv1G118340,
TRITD2Bv1G125230, TRITD2Bv1G145490, TRITD2Bv1G150720, TRITD2Bv1G150900, TRITD2Bv1G160230, TRITD2Bv1G194060, TRITD2Bv1G235960, TRITD2Bv1G240530, TRITD2Bv1G248370, TRITD2Bv1G251120, TRITD3Av1G097790, TRITD3Av1G100950, TRITD3Av1G122110, TRITD3Av1G183690, TRITD3Av1G196060, TRITD3Av1G231690, TRITD3Av1G265770, TRITD3Bv1G096160, TRITD3Bv1G101520, TRITD3Bv1G104960, TRITD3Bv1G165170, TRITD3Bv1G182790, TRITD3Bv1G219030, TRITD4Av1G013520, TRITD4Av1G015300,
TRITD4Av1G041080, TRITD4Av1G076250, TRITD4Av1G085070, TRITD4Av1G114820, TRITD4Av1G157280, TRITD4Av1G207350, TRITD4Av1G221460, TRITD4Av1G229170, TRITD4Bv1G040590, TRITD4Bv1G069730, TRITD4Bv1G097210, TRITD4Bv1G098270, TRITD4Bv1G129900, TRITD4Bv1G156790, TRITD4Bv1G159070, TRITD4Bv1G176660, TRITD4Bv1G197430, TRITD4Bv1G200510, TRITD4Bv1G206070, TRITD5Av1G011440, TRITD5Av1G023590, TRITD5Av1G033380, TRITD5Av1G064860, TRITD5Av1G116890, TRITD5Av1G151070,
TRITD5Av1G159500, TRITD5Av1G166800, TRITD5Av1G221570, TRITD5Av1G248300, TRITD5Bv1G009000, TRITD5Bv1G026490, TRITD5Bv1G031410, TRITD5Bv1G058440, TRITD5Bv1G096060, TRITD5Bv1G140420, TRITD5Bv1G150700, TRITD5Bv1G158080, TRITD5Bv1G219080, TRITD5Bv1G239190, TRITD5Bv1G252040, TRITD6Av1G046530, TRITD6Av1G050390, TRITD6Av1G053080, TRITD6Av1G097330, TRITD6Av1G121180, TRITD6Av1G155650, TRITD6Av1G210460, TRITD6Av1G220580, TRITD6Av1G222200, TRITD6Bv1G059810,
TRITD6Bv1G062880, TRITD6Bv1G065140, TRITD6Bv1G099010, TRITD6Bv1G107260, TRITD6Bv1G141650, TRITD6Bv1G206620, TRITD6Bv1G221200, TRITD6Bv1G222800, TRITD7Av1G084480, TRITD7Av1G088760, TRITD7Av1G101070, TRITD7Av1G101610, TRITD7Av1G101800, TRITD7Av1G106300, TRITD7Av1G122580, TRITD7Av1G165300, TRITD7Av1G182930, TRITD7Av1G249750, TRITD7Av1G260490, TRITD7Bv1G019540, TRITD7Bv1G059010, TRITD7Bv1G062920, TRITD7Bv1G073960, TRITD7Bv1G074040, TRITD7Bv1G074780,
TRITD7Bv1G074820, TRITD7Bv1G079550, TRITD7Bv1G090170, TRITD7Bv1G123300, TRITD7Bv1G137900, TRITD7Bv1G198280, TRITD7Bv1G210380

Protein homeostasis > ubiquitin-proteasome system > membrane-associated protein degradation (88):
TRITD1Bv1G210340, TRITD7Bv1G079550, TRITD5Av1G136800, TRITD7Bv1G047210, TRITD3Av1G058100, TRITD3Av1G017820, TRITD1Bv1G135190, TRITD1Av1G119620, TRITD2Bv1G171740, TRITD7Av1G210090, TRITD7Bv1G054030, TRITD2Av1G098220, TRITD3Bv1G064870, TRITD2Bv1G177060, TRITD2Av1G207530, TRITD1Bv1G113460, TRITD1Bv1G182700, TRITD4Bv1G132650, TRITD6Av1G052540, TRITD7Av1G079170, TRITD3Bv1G064920, TRITD6Av1G044790, TRITD4Bv1G160070, TRITD2Bv1G126180, TRITD6Bv1G057610,
TRITD2Bv1G196900, TRITD7Bv1G218950, TRITD2Av1G213910, TRITD2Av1G151980, TRITD7Av1G071110, TRITD2Bv1G052340, TRITD4Av1G012090, TRITD2Av1G038950, TRITD1Av1G132620, TRITD3Bv1G245880, TRITD3Av1G057790, TRITD2Av1G200400, TRITD7Bv1G201000, TRITD7Av1G251930, TRITD7Av1G266550, TRITD3Av1G017860, TRITD1Bv1G065470, TRITD4Bv1G159930, TRITD2Bv1G163800, TRITD6Bv1G071750, TRITD2Bv1G098550, TRITD4Av1G257160, TRITD5Bv1G198770, TRITD1Av1G192270, TRITD5Bv1G172430,
TRITD1Av1G142540, TRITD3Av1G216980, TRITD3Bv1G065170, TRITD5Bv1G124970, TRITD5Bv1G027110, TRITD3Av1G252960, TRITD3Bv1G021680, TRITD1Bv1G145470, TRITD5Av1G023100, TRITD6Bv1G065780, TRITD2Av1G234740, TRITD7Av1G106300, TRITD1Bv1G127150, TRITD7Av1G005350, TRITD1Bv1G135180, TRITD3Bv1G064890, TRITD7Bv1G162460, TRITD1Bv1G135160, TRITD4Bv1G185240, TRITD1Av1G124650, TRITD6Bv1G064430, TRITD1Av1G142480, TRITD5Av1G203070, TRITD3Bv1G202170, TRITD1Bv1G162570,
TRITD5Av1G239730, TRITD1Av1G057770, TRITD1Bv1G024720, TRITD1Bv1G117370, TRITD4Av1G037850, TRITD1Av1G176510, TRITD3Av1G086080, TRITD5Bv1G248990, TRITD4Av1G211330, TRITD6Av1G054190, TRITD6Av1G064690, TRITD3Av1G017840, TRITD3Bv1G021660

Protein homeostasis > ubiquitin-proteasome system > 26S proteasome (104):
TRITD1Av1G057330, TRITD1Av1G128790, TRITD1Av1G153610, TRITD1Av1G164890, TRITD1Av1G185090, TRITD1Av1G200950, TRITD1Av1G220130, TRITD1Bv1G065180, TRITD1Bv1G124290, TRITD1Bv1G150670, TRITD1Bv1G173340, TRITD1Bv1G191670, TRITD1Bv1G217990, TRITD1Bv1G223280, TRITD2Av1G020270, TRITD2Av1G022180, TRITD2Av1G055490, TRITD2Av1G066390, TRITD2Av1G082260, TRITD2Av1G190920, TRITD2Av1G248360, TRITD2Av1G250090, TRITD2Av1G263590, TRITD2Av1G269700, TRITD2Bv1G027170,
TRITD2Bv1G029420, TRITD2Bv1G077000, TRITD2Bv1G087980, TRITD2Bv1G156820, TRITD2Bv1G171050, TRITD2Bv1G210540, TRITD2Bv1G211780, TRITD2Bv1G226260, TRITD2Bv1G233120, TRITD3Av1G089200, TRITD3Av1G186240, TRITD3Av1G235520, TRITD3Av1G241350, TRITD3Bv1G091970, TRITD3Bv1G168960, TRITD3Bv1G225220, TRITD3Bv1G232810, TRITD4Av1G001940, TRITD4Av1G031790, TRITD4Av1G055830, TRITD4Av1G126910, TRITD4Av1G164710, TRITD4Av1G191610, TRITD4Av1G195810, TRITD4Av1G212230,
TRITD4Av1G237250, TRITD4Av1G244730, TRITD4Bv1G014770, TRITD4Bv1G035920, TRITD4Bv1G088780, TRITD4Bv1G118160, TRITD4Bv1G138030, TRITD4Bv1G172490, TRITD4Bv1G197240, TRITD5Av1G071580, TRITD5Av1G165860, TRITD5Av1G167470, TRITD5Av1G168270, TRITD5Av1G173910, TRITD5Av1G185190, TRITD5Av1G186940, TRITD5Bv1G061940, TRITD5Bv1G159280, TRITD5Bv1G160350, TRITD5Bv1G163920, TRITD5Bv1G174800, TRITD6Av1G026890, TRITD6Av1G037000, TRITD6Av1G052050, TRITD6Av1G065150,
TRITD6Av1G131880, TRITD6Av1G214440, TRITD6Bv1G016170, TRITD6Bv1G040290, TRITD6Bv1G049740, TRITD6Bv1G064190, TRITD6Bv1G071260, TRITD6Bv1G084780, TRITD6Bv1G126300, TRITD7Av1G016760, TRITD7Av1G023530, TRITD7Av1G038770, TRITD7Av1G049470, TRITD7Av1G114520, TRITD7Av1G201040, TRITD7Av1G204500, TRITD7Av1G224920, TRITD7Av1G227360, TRITD7Av1G274900, TRITD7Bv1G002440, TRITD7Bv1G011580, TRITD7Bv1G023210, TRITD7Bv1G144280, TRITD7Bv1G158050, TRITD7Bv1G173320,
TRITD7Bv1G176380, TRITD7Bv1G176390, TRITD7Bv1G220070, TRITD7Bv1G227970
